Type III secretion system in Candidatus Dadabacteria bacterium

Genome GCA_014075295.1 (Other_Bacteria); 1 of 37 orthologous groups present.

- MltE, Lytic murein transglycosylase or regulatory protein (may contain LysM/invasin domain), includes type III secretion system proteins IagB/IpgF/YsaH (COG0741): GKS04_00955 (QMU55763.1, 650 aa)
Not found in this genome: FlgN (COG3418), LcrH (COG6021), LcrQ (COG6030), SctA (COG6009), SctB (COG6010), SctD (COG6011), SctE (COG5613), SctF (COG6012), SctG (COG3126), SctI (COG6013), SctJ (COG4669), SctK (COG6014), SctL (COG1317), SctN (COG1157), SctO (COG6015), SctP (COG6016), SctQ (COG1886), SctR (COG4790), SctS (COG4794), SctT (COG4791), SctU (COG4792), SctV (COG4789), SctW (COG6017), SycN (COG6023), TyeA (COG6024), YlqH (COG2257), YopE (COG6025), YopH (COG5599), YopM (COG4886), YopP (COG6026), YopR (COG6028), YopT (COG6029), YscB (COG6020), YscE (COG6019), YscG (COG6018), YscX (COG6022)
